A KEGG organism pathway
Organism: Pseudomonas solani Sm006 (Prokaryotes > Bacteria > other Gammaproteobacteria > Pseudomonas)
Derived from the reference map by orthology, which does not show that the pathway is active here.

Reaction sequence 1
1. Choline => Betaine aldehyde. Choline + Acceptor <=> Betaine aldehyde + Reduced acceptor (R01025, EC 1.1.99.1). Catalysed by choline dehydrogenase: betA (PSm6_25000).
2. Betaine aldehyde => Betaine. Betaine aldehyde + NAD+ + H2O <=> Betaine + NADH + 2 H+ (R02565, EC 1.2.1.8). Catalysed by betaine-aldehyde dehydrogenase: betB (PSm6_25010), PSm6_29910. Alternatively: Betaine aldehyde + NADP+ + H2O <=> Betaine + NADPH + 2 H+ (R02566, EC 1.2.1.8). Catalysed by betaine-aldehyde dehydrogenase: betB, PSm6_29910.

Reaction sequence 2 (genes listed for only part of it)
1. Tetrahydrofolate <=> 5,10-Methylenetetrahydrofolate. 5,10-Methylenetetrahydrofolate + Glycine + H2O <=> Tetrahydrofolate + L-Serine (R00945, EC 2.1.2.1). Catalysed by glycine hydroxymethyltransferase: glyA1_1 (PSm6_25370), glyA2 (PSm6_30690), glyA1_2 (PSm6_34860).
2. 5,10-Methylenetetrahydrofolate <=> 5,10-Methenyltetrahydrofolate. 5,10-Methylenetetrahydrofolate + NADP+ <=> 5,10-Methenyltetrahydrofolate + NADPH (R01220, EC 1.5.1.5). Catalysed by methylenetetrahydrofolate dehydrogenase (NADP+) / methenyltetrahydrofolate cyclohydrolase: folD (PSm6_01780).
3. 5,10-Methenyltetrahydrofolate <=> 10-Formyltetrahydrofolate. 5,10-Methenyltetrahydrofolate + H2O <=> 10-Formyltetrahydrofolate + H+ (R01655, EC 3.5.4.9). Catalysed by methylenetetrahydrofolate dehydrogenase (NADP+) / methenyltetrahydrofolate cyclohydrolase: folD.
4. 10-Formyltetrahydrofolate <=> Tetrahydrofolate. Reaction R00943. No gene is listed for this step.

Reaction sequence 3 (genes listed for only part of it)
1. L-Methionine => S-Adenosyl-L-methionine. Orthophosphate + Diphosphate + S-Adenosyl-L-methionine <=> ATP + L-Methionine + H2O (R00177, EC 2.5.1.6). Catalysed by S-adenosylmethionine synthetase: metK (PSm6_24730).
2. S-Adenosyl-L-methionine => S-Adenosyl-L-homocysteine. Reaction R04858. No gene is listed for this step.
3. S-Adenosyl-L-homocysteine => L-Homocysteine. S-Adenosyl-L-homocysteine + H2O <=> Adenosine + L-Homocysteine (R00192, EC 3.13.2.1). Catalysed by adenosylhomocysteinase: ahcY (PSm6_24630).
4. L-Serine + L-Homocysteine => L-Cystathionine. Reaction R01290. No gene is listed for this step.

Further reactions
5-Methyltetrahydrofolate <=> Tetrahydrofolate. 5-Methyltetrahydrofolate + L-Homocysteine <=> Tetrahydrofolate + L-Methionine (R00946, EC 2.1.1.13). Catalysed by 5-methyltetrahydrofolate--homocysteine methyltransferase: metH (PSm6_01230).
Tetrahydrofolate <=> 5,10-Methylenetetrahydrofolate. [Protein]-S8-aminomethyldihydrolipoyllysine + Tetrahydrofolate <=> Dihydrolipoylprotein + 5,10-Methylenetetrahydrofolate + Ammonia (R04125, EC 2.1.2.10). Catalysed by glycine cleavage system T protein (aminomethyltransferase): gcvT (PSm6_22910), PSm6_50420.
5,10-Methylenetetrahydrofolate <=> Dihydrofolate. dUMP + 5,10-Methylenetetrahydrofolate <=> Dihydrofolate + dTMP (R02101, EC 2.1.1.45). Catalysed by thymidylate synthase: thyA (PSm6_23780).
Dihydrofolate <=> Tetrahydrofolate. Tetrahydrofolate + NAD+ <=> Dihydrofolate + NADH + H+ (R00936, EC 1.5.1.3). Catalysed by dihydrofolate reductase: folA (PSm6_23820); dihydromonapterin reductase / dihydrofolate reductase: folM (PSm6_10600).
Dihydrofolate <=> Tetrahydrofolate. Tetrahydrofolate + NADP+ <=> Dihydrofolate + NADPH + H+ (R00939, EC 1.5.1.3). Catalysed by dihydrofolate reductase: folA; dihydromonapterin reductase / dihydrofolate reductase: folM.
5,10-Methylenetetrahydrofolate => 5-Methyltetrahydrofolate. 5-Methyltetrahydrofolate + NAD+ <=> 5,10-Methylenetetrahydrofolate + NADH + H+ (R07168, EC 1.5.1.54). Catalysed by methylenetetrahydrofolate reductase (NADH): metF (PSm6_24620).
5,10-Methenyltetrahydrofolate => Folinic acid. Folinic acid <=> 5,10-Methenyltetrahydrofolate + H2O (R02300, EC 2.1.2.10). Catalysed by glycine cleavage system T protein (aminomethyltransferase): gcvT, PSm6_50420.
Folinic acid => 5,10-Methenyltetrahydrofolate. ATP + Folinic acid + H+ <=> ADP + Orthophosphate + 5,10-Methenyltetrahydrofolate (R02301, EC 6.3.3.2). Catalysed by 5-formyltetrahydrofolate cyclo-ligase: PSm6_22810.
5,10-Methenyltetrahydrofolate => Tetrahydrofolate. 5'-Phosphoribosylglycinamide + 5,10-Methenyltetrahydrofolate + H2O <=> 5'-Phosphoribosyl-N-formylglycinamide + Tetrahydrofolate (R04326, EC 2.1.2.2). Catalysed by phosphoribosylglycinamide formyltransferase 1: purN (PSm6_06590).
10-Formyltetrahydrofolate => Tetrahydrofolate. 10-Formyltetrahydrofolate + H2O <=> Formate + Tetrahydrofolate (R00944, EC 3.5.1.10). Catalysed by formyltetrahydrofolate deformylase: purU2 (PSm6_25430), purU1 (PSm6_33750).
10-Formyltetrahydrofolate <=> Tetrahydrofolate. 10-Formyltetrahydrofolate + 5'-Phosphoribosylglycinamide <=> Tetrahydrofolate + 5'-Phosphoribosyl-N-formylglycinamide (R04325, EC 2.1.2.2). Catalysed by phosphoribosylglycinamide formyltransferase 1: purN.
10-Formyltetrahydrofolate <=> Tetrahydrofolate. 10-Formyltetrahydrofolate + 1-(5'-Phosphoribosyl)-5-amino-4-imidazolecarboxamide <=> Tetrahydrofolate + 1-(5'-Phosphoribosyl)-5-formamido-4-imidazolecarboxamide (R04560, EC 2.1.2.3). Catalysed by phosphoribosylaminoimidazolecarboxamide formyltransferase / IMP cyclohydrolase: purH (PSm6_13760).
Folate => Tetrahydrofolate. Tetrahydrofolate + 2 NAD+ <=> Folate + 2 NADH + 2 H+ (R00937, EC 1.5.1.3). Catalysed by dihydrofolate reductase: folA.
Folate => Tetrahydrofolate. Tetrahydrofolate + 2 NADP+ <=> Folate + 2 NADPH + 2 H+ (R00940, EC 1.5.1.3). Catalysed by dihydrofolate reductase: folA.
Folate <=> Dihydrofolate. Dihydrofolate + NAD+ <=> Folate + NADH + H+ (R02235, EC 1.5.1.3). Catalysed by dihydrofolate reductase: folA.
Folate <=> Dihydrofolate. Dihydrofolate + NADP+ <=> Folate + NADPH + H+ (R02236, EC 1.5.1.3). Catalysed by dihydrofolate reductase: folA.

Other genes on the map
gcvH2 (PSm6_22920): glycine cleavage system H protein 2 [K02437]
gcvP2 (PSm6_22930): glycine dehydrogenase (decarboxylating) 2 [K00281; EC 1.4.4.2]
lpd3 (PSm6_49880): dihydrolipoyl dehydrogenase 3 [K00382; EC 1.8.1.4]
gcvP (PSm6_50440): glycine dehydrogenase (decarboxylating) [K00281; EC 1.4.4.2]
gcvH (PSm6_50450): glycine cleavage system H protein [K02437]
lpdG (PSm6_60460): dihydrolipoyl dehydrogenase [K00382; EC 1.8.1.4]

Compounds on the reference map, across all species
ATP; S-Adenosyl-L-methionine; S-Adenosyl-L-homocysteine; Glycine; L-Serine; L-Methionine; L-Cysteine; Tetrahydrofolate; Choline; 5,10-Methylenetetrahydrofolate; L-Homocysteine; Adenosine; Sarcosine; 10-Formyltetrahydrofolate; dTMP; dUMP; Dihydrofolate; 5-Methyltetrahydrofolate; 5,10-Methenyltetrahydrofolate; Folate; Betaine aldehyde; 5-Formiminotetrahydrofolate; Betaine; N,N-Dimethylglycine; L-Cystathionine; Folinic acid

This pathway is One carbon pool by folate - Pseudomonas solani Sm006.
KEGG pathway psoa00670
Class: Metabolism > Metabolism of cofactors and vitamins

Modules complete in this genome
Betaine biosynthesis, choline => betaine (M00555)
Glycine cleavage system (M00621)

Related pathways
Glycine, serine and threonine metabolism; Cysteine and methionine metabolism; Folate biosynthesis
